# Xylene degradation - Corynebacterium occultum
KEGG pathway cok00622
Organism: Corynebacterium occultum (Prokaryotes > Bacteria > Actinomycetota > Corynebacterium)
The steps and any description are KEGG's general ones. This genome's genes are matched to them by orthology.
Class: Metabolism > Xenobiotics biodegradation and metabolism

Benzoate degradation, benzoate => catechol / methylbenzoate => methylcatechol (module M00551, complete in this genome)
(1) Benzoate => (1R,6S)-1,6-Dihydroxycyclohexa-2,4-diene-1-carboxylate. Benzoate + NADH + H+ + Oxygen <=> (1R,6S)-1,6-Dihydroxycyclohexa-2,4-diene-1-carboxylate + NAD+ (R05621, EC 1.14.12.10). Catalysed by benzoate/toluate 1,2-dioxygenase subunit alpha: cbdA (COCCU_10765); benzoate/toluate 1,2-dioxygenase subunit beta: cbdB1 (COCCU_10770); benzoate/toluate 1,2-dioxygenase reductase component: benC (COCCU_10775).
(2) (1R,6S)-1,6-Dihydroxycyclohexa-2,4-diene-1-carboxylate => Catechol. (1R,6S)-1,6-Dihydroxycyclohexa-2,4-diene-1-carboxylate + NAD+ <=> Catechol + NADH + CO2 + H+ (R00813, EC 1.3.1.25). Catalysed by dihydroxycyclohexadiene carboxylate dehydrogenase: lvr2 (COCCU_10780).
(3) New starting compound: Toluate => cis-1,2-Dihydroxy-4-methylcyclohexa-3,5-diene-1-carboxylate. Toluate + Oxygen + NADH + H+ <=> cis-1,2-Dihydroxy-4-methylcyclohexa-3,5-diene-1-carboxylate + NAD+ (R05290, EC 1.14.12.-). Catalysed by benzoate/toluate 1,2-dioxygenase subunit alpha: cbdA; benzoate/toluate 1,2-dioxygenase subunit beta: cbdB1; benzoate/toluate 1,2-dioxygenase reductase component: benC.
(4) cis-1,2-Dihydroxy-4-methylcyclohexa-3,5-diene-1-carboxylate => 4-Methylcatechol. cis-1,2-Dihydroxy-4-methylcyclohexa-3,5-diene-1-carboxylate + NAD+ <=> 4-Methylcatechol + CO2 + NADH + H+ (R05292, EC 1.3.1.67). Catalysed by dihydroxycyclohexadiene carboxylate dehydrogenase: lvr2.
(5) New starting compound: o-Toluate => 1,2-Dihydroxy-6-methylcyclohexa-3,5-dienecarboxylate. o-Toluate + Oxygen + NADH + H+ <=> 1,2-Dihydroxy-6-methylcyclohexa-3,5-dienecarboxylate + NAD+ (R05428, EC 1.14.12.-). Catalysed by benzoate/toluate 1,2-dioxygenase subunit alpha: cbdA; benzoate/toluate 1,2-dioxygenase subunit beta: cbdB1; benzoate/toluate 1,2-dioxygenase reductase component: benC.
(6) 1,2-Dihydroxy-6-methylcyclohexa-3,5-dienecarboxylate => 2,3-Dihydroxytoluene. 1,2-Dihydroxy-6-methylcyclohexa-3,5-dienecarboxylate + NAD+ <=> 2,3-Dihydroxytoluene + NADH + CO2 + H+ (R05314, EC 1.3.1.68). Catalysed by dihydroxycyclohexadiene carboxylate dehydrogenase: lvr2.
(7) New starting compound: m-Methylbenzoate => 1,6-Dihydroxy-5-methylcyclohexa-2,4-dienecarboxylate. m-Methylbenzoate + NADH + Oxygen + H+ <=> 1,6-Dihydroxy-5-methylcyclohexa-2,4-dienecarboxylate + NAD+ (R05665, EC 1.14.12.-). Catalysed by benzoate/toluate 1,2-dioxygenase subunit alpha: cbdA; benzoate/toluate 1,2-dioxygenase subunit beta: cbdB1; benzoate/toluate 1,2-dioxygenase reductase component: benC.
(8) 1,6-Dihydroxy-5-methylcyclohexa-2,4-dienecarboxylate => 2,3-Dihydroxytoluene. 1,6-Dihydroxy-5-methylcyclohexa-2,4-dienecarboxylate + NAD+ <=> 2,3-Dihydroxytoluene + CO2 + NADH + H+ (R05309, EC 1.3.1.-). Catalysed by dihydroxycyclohexadiene carboxylate dehydrogenase: lvr2.

Further reactions
2-Hydroxy-2,4-pentadienoate => 4-Hydroxy-2-oxopentanoate. 2-Hydroxy-2,4-pentadienoate + H2O <=> 4-Hydroxy-2-oxopentanoate (R02601, EC 4.2.1.80). Catalysed by 2-keto-4-pentenoate hydratase: mhpD1 (COCCU_04400), mhpD2 (COCCU_04905).
4-Hydroxy-2-oxopentanoate => Pyruvate + Acetaldehyde. Acetaldehyde + Pyruvate <=> 4-Hydroxy-2-oxopentanoate (R00750, EC 4.1.3.39). Catalysed by 4-hydroxy 2-oxovalerate aldolase: COCCU_04410, COCCU_04895.
Acetaldehyde <=> Acetyl-CoA. Acetaldehyde + CoA + NAD+ <=> Acetyl-CoA + NADH + H+ (R00228, EC 1.2.1.10). Catalysed by acetaldehyde dehydrogenase: mhpF1 (COCCU_04405), mhpF2 (COCCU_04900).
2-Hydroxy-5-methyl-cis,cis-muconate <=> 2-Oxo-5-methyl-cis-muconate (R05389, EC 5.3.2.6). Catalysed by 4-oxalocrotonate tautomerase: xylH (COCCU_00385).
2-Oxo-5-methyl-cis-muconate => 2-Hydroxy-cis-hex-2,4-dienoate. 2-Oxo-5-methyl-cis-muconate <=> 2-Hydroxy-cis-hex-2,4-dienoate + CO2 (R05374, EC 4.1.1.77). Catalysed by 2-oxo-3-hexenedioate decarboxylase: amnE (COCCU_04385).
2-Hydroxy-5-methyl-cis,cis-muconic semialdehyde => 2-Hydroxy-cis-hex-2,4-dienoate. 2-Hydroxy-5-methyl-cis,cis-muconic semialdehyde + H2O <=> Formate + 2-Hydroxy-cis-hex-2,4-dienoate (R05865, EC 3.7.1.9). Catalysed by 2-hydroxymuconate-semialdehyde hydrolase: xylF (COCCU_04420).
Toluate => cis-1,2-Dihydroxy-4-methylcyclohexa-3,5-diene-1-carboxylate. Toluate + Oxygen + NADPH + H+ <=> cis-1,2-Dihydroxy-4-methylcyclohexa-3,5-diene-1-carboxylate + NADP+ (R05291, EC 1.14.12.-). Catalysed by benzoate/toluate 1,2-dioxygenase subunit alpha: cbdA; benzoate/toluate 1,2-dioxygenase subunit beta: cbdB1; benzoate/toluate 1,2-dioxygenase reductase component: benC.
cis-1,2-Dihydroxy-4-methylcyclohexa-3,5-diene-1-carboxylate => 4-Methylcatechol. cis-1,2-Dihydroxy-4-methylcyclohexa-3,5-diene-1-carboxylate + NADP+ <=> 4-Methylcatechol + CO2 + NADPH + H+ (R05293, EC 1.3.1.67). Catalysed by dihydroxycyclohexadiene carboxylate dehydrogenase: lvr2.

Modules complete in this genome
Benzoate degradation, benzoate => catechol / methylbenzoate => methylcatechol (M00551)
